# Porphyrin metabolism - Apteryx rowi (Okarito brown kiwi)
KEGG pathway arow00860
Organism: Apteryx rowi (Okarito brown kiwi) (Eukaryotes > Animals > Birds > Palaeognathae)
The steps and any description are KEGG's general ones. This genome's genes are matched to them by orthology.
Class: Metabolism > Metabolism of cofactors and vitamins

Heme biosynthesis, animals and fungi, glycine => heme (module M00868, complete in this genome)
1. Glycine => 5-Aminolevulinate. Succinyl-CoA + Glycine <=> 5-Aminolevulinate + CoA + CO2 (R00830, EC 2.3.1.37). Catalysed by 5-aminolevulinate synthase: ALAS1 (112968840).
2. 5-Aminolevulinate => Porphobilinogen. 2 5-Aminolevulinate <=> Porphobilinogen + 2 H2O (R00036, EC 4.2.1.24). Catalysed by porphobilinogen synthase: ALAD (112963074).
3. Porphobilinogen => Hydroxymethylbilane. 4 Porphobilinogen + H2O <=> Hydroxymethylbilane + 4 Ammonia (R00084, EC 2.5.1.61). Catalysed by hydroxymethylbilane synthase: HMBS (112962088).
4. Hydroxymethylbilane => Uroporphyrinogen III. Hydroxymethylbilane <=> Uroporphyrinogen III + H2O (R03165, EC 4.2.1.75). Catalysed by uroporphyrinogen-III synthase: UROS (112965998).
5. Uroporphyrinogen III => Coproporphyrinogen III. Uroporphyrinogen III <=> Coproporphyrinogen III + 4 CO2 (R03197, EC 4.1.1.37). Catalysed by uroporphyrinogen decarboxylase: UROD (112975971).
6. Coproporphyrinogen III => Protoporphyrinogen IX. Coproporphyrinogen III + Oxygen <=> Protoporphyrinogen IX + 2 CO2 + 2 H2O (R03220, EC 1.3.3.3). Catalysed by coproporphyrinogen III oxidase: CPOX (112970939).
7. Protoporphyrinogen IX => Protoporphyrin. Protoporphyrinogen IX + 3 Oxygen <=> Protoporphyrin + 3 Hydrogen peroxide (R03222, EC 1.3.3.4). Catalysed by protoporphyrinogen/coproporphyrinogen III oxidase: PPOX (112972485).
8. Protoporphyrin => Heme. Protoporphyrin + Fe2+ <=> Heme + 2 H+ (R00310, EC 4.98.1.1). Catalysed by protoporphyrin/coproporphyrin ferrochelatase: FECH (112968186).

Heme biosynthesis, bacteria, glutamyl-tRNA => coproporphyrin III => heme (module M00926, partly present)
1. L-Glutamyl-tRNA(Glu) => (S)-4-Amino-5-oxopentanoate. Reaction R04109. No gene is listed for this step.
2. (S)-4-Amino-5-oxopentanoate => 5-Aminolevulinate. Reaction R02272. No gene is listed for this step.
3. 5-Aminolevulinate => Porphobilinogen. Reaction R00036 (ALAD), as in step 2 of module M00868.
4. Porphobilinogen => Hydroxymethylbilane. Reaction R00084 (HMBS), as in step 3 of module M00868.
5. Hydroxymethylbilane => Uroporphyrinogen III. Reaction R03165 (UROS), as in step 4 of module M00868.
6. Uroporphyrinogen III => Coproporphyrinogen III. Reaction R03197 (UROD), as in step 5 of module M00868.
7. Coproporphyrinogen III => Coproporphyrin III. Coproporphyrinogen III + 3 Oxygen <=> Coproporphyrin III + 3 Hydrogen peroxide (R04178, EC 1.3.3.15). Catalysed by protoporphyrinogen/coproporphyrinogen III oxidase: PPOX.
8. Coproporphyrin III => Fe-coproporphyrin III. Fe-coproporphyrin III + 2 H+ <=> Coproporphyrin III + Fe2+ (R11329, EC 4.99.1.9). Catalysed by protoporphyrin/coproporphyrin ferrochelatase: FECH.
9. Fe-coproporphyrin III => Heme. Reaction R11522. No gene is listed for this step.

Further reactions
- L-Glutamate => L-Glutamyl-tRNA(Glu). tRNA(Glu) + L-Glutamate + ATP <=> L-Glutamyl-tRNA(Glu) + Diphosphate + AMP (R05578, EC 6.1.1.17). Catalysed by glutamyl-tRNA synthetase: EARS2 (112975615); bifunctional glutamyl/prolyl-tRNA synthetase: EPRS1 (112966451).
- Cob(II)yrinate a,c diamide => Adenosyl cobyrinate a,c diamide. 2 ATP + 2 Cob(II)yrinate a,c diamide + [Reduced NADPH---hemoprotein reductase] <=> 2 Triphosphate + 2 Adenosyl cobyrinate a,c diamide + [Oxidized NADPH---hemoprotein reductase] (R12184, EC 2.5.1.17). Catalysed by cob(I)alamin adenosyltransferase: MMAB (112963339).
- Cob(I)yrinate a,c diamide => Adenosyl cobyrinate a,c diamide. Cob(I)yrinate a,c diamide + ATP <=> Adenosyl cobyrinate a,c diamide + Triphosphate (R05220, EC 2.5.1.17). Catalysed by cob(I)alamin adenosyltransferase: MMAB.
- Uroporphyrinogen I => Coproporphyrinogen I. Uroporphyrinogen I <=> Coproporphyrinogen I + 4 CO2 (R04972, EC 4.1.1.37). Catalysed by uroporphyrinogen decarboxylase: UROD.
- Heme <=> Biliverdin + Fe2+. Heme + 3 [Reduced NADPH---hemoprotein reductase] + 3 Oxygen <=> Biliverdin + CO + Fe2+ + 3 [Oxidized NADPH---hemoprotein reductase] + 3 H2O (R00311, EC 1.14.14.18). Catalysed by heme oxygenase 1: HMOX1 (112971473); heme oxygenase 2: HMOX2 (112965820).
- Fe2+ => Fe3+. Oxygen + 4 Fe2+ + 4 H+ <=> 4 Fe3+ + 2 H2O (R00078, EC 1.16.3.1). Catalysed by ferritin heavy chain: FTH1 (112978034); ceruloplasmin: CP (112965782); hephaestin: HEPH (112966367), HEPHL1 (112969047); frataxin: FXN (112969823).
- Biliverdin => Bilirubin. Bilirubin + NAD+ <=> Biliverdin + NADH + H+ (R02391, EC 1.3.1.24). Catalysed by biliverdin reductase: BLVRA (112970681); biliverdin reductase / flavin reductase: BLVRB (112960997).
- Bilirubin => Bilirubin beta-diglucuronide. 2 UDP-glucuronate + Bilirubin <=> 2 UDP + Bilirubin beta-diglucuronide (R02389, EC 2.4.1.17). Catalysed by glucuronosyltransferase: 112970802, 112970805, 112970806, 112970807, 112972174.
- Bilirubin beta-diglucuronide => D-Urobilinogen. Bilirubin beta-diglucuronide + 2 H2O + 3 Reduced acceptor <=> D-Urobilinogen + 2 D-Glucuronate + 3 Acceptor (R04979, EC 3.2.1.31). Catalysed by beta-glucuronidase: GUSB (112978571).
- Biliverdin => Bilirubin. Bilirubin + NADP+ <=> Biliverdin + NADPH + H+ (R02393, EC 1.3.1.24). Catalysed by biliverdin reductase: BLVRA; biliverdin reductase / flavin reductase: BLVRB.
- Heme => Cytochrome c. Cytochrome c <=> Apocytochrome c + Heme (R02480, EC 4.4.1.17). Catalysed by cytochrome c heme-lyase: 112961932.
- Heme => Heme O. Heme + H2O + trans,trans-Farnesyl diphosphate <=> Heme O + Diphosphate (R07411, EC 2.5.1.141). Catalysed by heme o synthase: 112970866.
- Heme O => Heme A. Heme O + H2O + 2 Acceptor <=> Heme A + 2 Reduced acceptor (R07412, EC 1.17.99.9). Catalysed by heme a synthase: COX15 (112964197).
- Cob(I)alamin => Cobamide coenzyme. ATP + Cob(I)alamin <=> Triphosphate + Cobamide coenzyme (R01492, EC 2.5.1.17). Catalysed by cob(I)alamin adenosyltransferase: MMAB.
- Cobinamide => Adenosyl cobinamide. ATP + Cobinamide <=> Triphosphate + Adenosyl cobinamide (R07268, EC 2.5.1.17). Catalysed by cob(I)alamin adenosyltransferase: MMAB.

Modules complete in this genome
- Heme biosynthesis, animals and fungi, glycine => heme (M00868)
